# Ubiquinone and other terpenoid-quinone biosynthesis - Ligilactobacillus faecis
KEGG pathway lfd00130
Organism: Ligilactobacillus faecis (Prokaryotes > Bacteria > Bacilli > Ligilactobacillus)
Genes are placed on KEGG's reference pathway by orthology. The organism may not use every step.
Class: Metabolism > Metabolism of cofactors and vitamins

Reactions
1,4-Dihydroxy-2-naphthoate + all-trans-Polyprenyl diphosphate => Demethylmenaquinol. all-trans-Polyprenyl diphosphate + 1,4-Dihydroxy-2-naphthoate <=> Demethylmenaquinol + Diphosphate + CO2 (R10757, EC 2.5.1.74). Catalysed by 1,4-dihydroxy-2-naphthoate polyprenyltransferase: QFX10_06355.
Phylloquinone => Phylloquinol. Phylloquinone + NADH + H+ <=> Phylloquinol + NAD+ (R03816, EC 1.6.5.2). Catalysed by NAD(P)H dehydrogenase (quinone): QFX10_04900.
Menaquinone => Menaquinol. Menaquinone + H+ + NADH <=> Menaquinol + NAD+ (R02964, EC 1.6.5.2). Catalysed by NAD(P)H dehydrogenase (quinone): QFX10_04900.
